Urea cycle in Alkalisalibacterium limincola

Class: Nitrogen metabolism. Proteins placed by automatic annotation (unreviewed entries).

Sub-pathway: L-ornithine and urea from L-arginine
Step 1 of 1: arginase (EC 3.5.3.1). Genes: rocF (FU658_12855, A0A5C8KK21)
  L-arginine + H2O = urea + L-ornithine [RHEA:20569]
